Organism: Afifella marina DSM 2698. Proteins placed by automatic annotation (unreviewed entries).

Member: glycine hydroxymethyltransferase (EC 2.1.2.1); D-alanine 2-hydroxymethyltransferase (EC 2.1.2.7). Genes: glyA (SAMN03080610_02134, A0A1G5NIH9)
  (6R)-5,10-methylene-5,6,7,8-tetrahydrofolate + glycine + H2O = (6S)-5,6,7,8-tetrahydrofolate + L-serine [RHEA:15481]
  (6R)-5,10-methylene-5,6,7,8-tetrahydrofolate + D-alanine + H2O = 2-methylserine + (6S)-5,6,7,8-tetrahydrofolate [RHEA:10064]
Member: methylenetetrahydrofolate reductase (NADH) (EC 1.5.1.54); methylenetetrahydrofolate reductase [NAD(P)H] (EC 1.5.1.20). Genes: SAMN03080610_01421 (A0A1G5N508), SAMN03080610_02845 (A0A1G5NXJ8)
  (6S)-5-methyl-5,6,7,8-tetrahydrofolate + NAD(+) = (6R)-5,10-methylene-5,6,7,8-tetrahydrofolate + NADH + H(+) [RHEA:19821]
Member: formate--tetrahydrofolate ligase (EC 6.3.4.3). Genes: fhs (SAMN03080610_00705, A0A1G5MJ44)
  (6S)-5,6,7,8-tetrahydrofolate + formate + ATP = (6R)-10-formyltetrahydrofolate + ADP + phosphate [RHEA:20221]
Member: methenyltetrahydrofolate cyclohydrolase (EC 3.5.4.9); methylenetetrahydrofolate dehydrogenase (NADP(+)) (EC 1.5.1.5). Genes: folD (SAMN03080610_00690, A0A1G5MJI0)
  (6R)-5,10-methenyltetrahydrofolate + H2O = (6R)-10-formyltetrahydrofolate + H(+) [RHEA:23700]
  (6R)-5,10-methylene-5,6,7,8-tetrahydrofolate + NADP(+) = (6R)-5,10-methenyltetrahydrofolate + NADPH [RHEA:22812]

Pathway: tetrahydrofolate interconversion (one-carbon metabolism) in Afifella marina DSM 2698.
